Organism: Loxia leucoptera. Proteins placed by automatic annotation (unreviewed entries).

Sub-pathway: L-homocysteine from S-adenosyl-L-homocysteine
Step 1 of 1: adenosylhomocysteinase (EC 3.13.2.1). Genes: Ahcyl1 (LOXLEU_R03416, A0A7K9GQK3)
  S-adenosyl-L-homocysteine + H2O = L-homocysteine + adenosine [RHEA:21708]

Pathway: L-homocysteine biosynthesis (amino-acid biosynthesis) in Loxia leucoptera.
